A KEGG organism pathway
Organism: Ammonicoccus fulvus (Prokaryotes > Bacteria > Actinomycetota > Ammonicoccus)
Derived from the reference map by orthology, which does not show that the pathway is active here.

[Reaction sequence 1]
1) Pyruvate => (S)-2-Acetolactate. (S)-2-Acetolactate + CO2 <=> 2 Pyruvate (R00226, EC 2.2.1.6). Catalysed by acetolactate synthase I/II/III large subunit: AADG42_06510, AADG42_07980, AADG42_12025; acetolactate synthase I/III small subunit: ilvN (AADG42_12020).
2) (S)-2-Acetolactate <=> 3-Hydroxy-3-methyl-2-oxobutanoic acid (R05071, EC 1.1.1.86). Catalysed by ketol-acid reductoisomerase: ilvC (AADG42_12015).
3) 3-Hydroxy-3-methyl-2-oxobutanoic acid <=> (R)-2,3-Dihydroxy-3-methylbutanoate. (R)-2,3-Dihydroxy-3-methylbutanoate + NADP+ <=> 3-Hydroxy-3-methyl-2-oxobutanoic acid + NADPH + H+ (R04440, EC 1.1.1.86). Catalysed by ketol-acid reductoisomerase: ilvC.
  Alternative to steps 2-3: (S)-2-Acetolactate => (R)-2,3-Dihydroxy-3-methylbutanoate. (R)-2,3-Dihydroxy-3-methylbutanoate + NADP+ <=> (S)-2-Acetolactate + NADPH + H+ (R04439, EC 1.1.1.86). Catalysed by ketol-acid reductoisomerase: ilvC.
4) (R)-2,3-Dihydroxy-3-methylbutanoate => 3-Methyl-2-oxobutanoic acid. (R)-2,3-Dihydroxy-3-methylbutanoate <=> 3-Methyl-2-oxobutanoic acid + H2O (R04441, EC 4.2.1.9). Catalysed by dihydroxy-acid dehydratase: ilvD (AADG42_12035).
5) 3-Methyl-2-oxobutanoic acid => L-Valine. L-Valine + 2-Oxoglutarate <=> 3-Methyl-2-oxobutanoic acid + L-Glutamate (R01214, EC 2.6.1.42). Catalysed by branched-chain amino acid aminotransferase: AADG42_03050, AADG42_11170, AADG42_11975.
6) New starting compound: 2-Oxobutanoate => (S)-2-Aceto-2-hydroxybutanoate. Pyruvate + 2-Oxobutanoate <=> (S)-2-Aceto-2-hydroxybutanoate + CO2 (R08648, EC 2.2.1.6). Catalysed by acetolactate synthase I/II/III large subunit: AADG42_06510, AADG42_07980, AADG42_12025; acetolactate synthase I/III small subunit: ilvN.
7) (S)-2-Aceto-2-hydroxybutanoate <=> (R)-3-Hydroxy-3-methyl-2-oxopentanoate (R05069, EC 1.1.1.86). Catalysed by ketol-acid reductoisomerase: ilvC.
8) (R)-3-Hydroxy-3-methyl-2-oxopentanoate <=> (R)-2,3-Dihydroxy-3-methylpentanoate. (R)-2,3-Dihydroxy-3-methylpentanoate + NADP+ <=> (R)-3-Hydroxy-3-methyl-2-oxopentanoate + NADPH + H+ (R05068, EC 1.1.1.86). Catalysed by ketol-acid reductoisomerase: ilvC.
9) (R)-2,3-Dihydroxy-3-methylpentanoate => (S)-3-Methyl-2-oxopentanoic acid. (R)-2,3-Dihydroxy-3-methylpentanoate <=> (S)-3-Methyl-2-oxopentanoic acid + H2O (R05070, EC 4.2.1.9). Catalysed by dihydroxy-acid dehydratase: ilvD.
10) (S)-3-Methyl-2-oxopentanoic acid => L-Isoleucine. L-Isoleucine + 2-Oxoglutarate <=> (S)-3-Methyl-2-oxopentanoic acid + L-Glutamate (R02199, EC 2.6.1.42). Catalysed by branched-chain amino acid aminotransferase: AADG42_03050, AADG42_11170, AADG42_11975.

[Reaction sequence 2]
1) 3-Methyl-2-oxobutanoic acid + Acetyl-CoA => alpha-Isopropylmalate. alpha-Isopropylmalate + CoA <=> Acetyl-CoA + 3-Methyl-2-oxobutanoic acid + H2O (R01213, EC 2.3.3.13). Catalysed by 2-isopropylmalate synthase: leuA (AADG42_07370), cimA (AADG42_11970).
2) alpha-Isopropylmalate <=> (2R,3S)-3-Isopropylmalate. alpha-Isopropylmalate <=> 2-Isopropylmaleate + H2O (R03968, EC 4.2.1.33). Catalysed by 3-isopropylmalate/(R)-2-methylmalate dehydratase large subunit: leuC (AADG42_11915); 3-isopropylmalate/(R)-2-methylmalate dehydratase small subunit: leuD (AADG42_11910). Then: (2R,3S)-3-Isopropylmalate <=> 2-Isopropylmaleate + H2O (R04001, EC 4.2.1.33). Catalysed by 3-isopropylmalate/(R)-2-methylmalate dehydratase large subunit: leuC; 3-isopropylmalate/(R)-2-methylmalate dehydratase small subunit: leuD.
3) (2R,3S)-3-Isopropylmalate => 4-Methyl-2-oxopentanoate. (2R,3S)-3-Isopropylmalate + NAD+ <=> (2S)-2-Isopropyl-3-oxosuccinate + NADH + H+ (R04426, EC 1.1.1.85). Catalysed by 3-isopropylmalate dehydrogenase: AADG42_11995. Then: 4-Methyl-2-oxopentanoate + CO2 <=> (2S)-2-Isopropyl-3-oxosuccinate (R01652). Non-enzymatic.

[Reaction sequence 3 (genes listed for only part of it)]
1) Pyruvate => (R)-2-Methylmalate. Reaction R07399. No gene is listed for this step.
2) (R)-2-Methylmalate => 2-Methylmaleate. (R)-2-Methylmalate <=> 2-Methylmaleate + H2O (R03896, EC 4.2.1.35). Catalysed by 3-isopropylmalate/(R)-2-methylmalate dehydratase large subunit: leuC; 3-isopropylmalate/(R)-2-methylmalate dehydratase small subunit: leuD.
3) 2-Methylmaleate => D-erythro-3-Methylmalate. 2-Methylmaleate + H2O <=> D-erythro-3-Methylmalate (R03898, EC 4.2.1.35). Catalysed by 3-isopropylmalate/(R)-2-methylmalate dehydratase large subunit: leuC; 3-isopropylmalate/(R)-2-methylmalate dehydratase small subunit: leuD.
4) D-erythro-3-Methylmalate => 2-Oxobutanoate. 2-Oxobutanoate + CO2 + NADH + H+ <=> D-erythro-3-Methylmalate + NAD+ (R00994, EC 1.1.1.85). Catalysed by 3-isopropylmalate dehydrogenase: AADG42_11995.

[Further reactions]
  L-Threonine => 2-Oxobutanoate. L-Threonine <=> 2-Oxobutanoate + Ammonia (R00996, EC 4.3.1.19). Catalysed by threonine dehydratase: ilvA (AADG42_14875).
  3-Methyl-2-oxobutanoic acid <=> L-Valine. L-Valine + Pyruvate <=> 3-Methyl-2-oxobutanoic acid + L-Alanine (R01215, EC 2.6.1.66). Catalysed by alanine-synthesizing transaminase: AADG42_00220.
  L-Leucine <=> 4-Methyl-2-oxopentanoate. L-Leucine + 2-Oxoglutarate <=> 4-Methyl-2-oxopentanoate + L-Glutamate (R01090, EC 2.6.1.42). Catalysed by branched-chain amino acid aminotransferase: AADG42_03050, AADG42_11170, AADG42_11975.

The pathway described above: Valine, leucine and isoleucine biosynthesis - Ammonicoccus fulvus
KEGG pathway afuv00290
Class: Metabolism > Amino acid metabolism

[Modules complete in this genome]
  Valine/isoleucine biosynthesis, pyruvate => valine / 2-oxobutanoate => isoleucine (M00019)
  Isoleucine biosynthesis, threonine => 2-oxobutanoate => isoleucine (M00570)
  Leucine biosynthesis, 2-oxoisovalerate => 2-oxoisocaproate (M00432)
